# Protein homeostasis > protein quality control > ER Quality Control (ERQC) machinery > calnexin/calreticulin chaperone system > alpha-1,2 exomannosidase (MNL)

Organism: Eragrostis curvula
Source: MapMan bin assignment (PLAZA 5.0)

Genes assigned to this bin (2):
- EJB05_16787
- EJB05_19972

Identifier: 19.1.1.1.4
Parent bin: Protein homeostasis > protein quality control > ER Quality Control (ERQC) machinery > calnexin/calreticulin chaperone system
